# Virion - Hepatitis viruses - Perca flavescens (yellow perch)
KEGG pathway pflv03272
Organism: Perca flavescens (yellow perch) (Eukaryotes > Animals > Fishes > other Teleostei)
Genes are placed on KEGG's reference pathway by orthology. The organism may not use every step.
Class: Genetic Information Processing > Information processing in viruses

Genes
- 114551253: dipeptidyl peptidase 4-like [K01278; EC 3.4.14.5]
- fap (114563771): prolyl endopeptidase FAP-like [K01278; EC 3.4.14.5]
- 114548913: melanoma receptor tyrosine-protein kinase-like [K04361; EC 2.7.10.1]
- egfra (114564973): epidermal growth factor receptor [K04361; EC 2.7.10.1]
- cldn11 (114549525): claudin-11 [K06087]
- cldnf (114550019): claudin-4-like [K06087]
- 114550032: claudin-4-like [K06087]
- 114550046: claudin-4-like [K06087]
- 114550061: claudin-3-like [K06087]
- 114550067: claudin-4-like [K06087]
- 114550088: claudin-4-like isoform X1 [K06087]
- cldn10e (114551267): claudin-14-like [K06087]
- 114552652: claudin-8-like [K06087]
- 114552654: claudin-17-like [K06087]
- 114552970: claudin-1-like [K06087]
- cldn5a (114555275): claudin-5 [K06087]
- 114560954: putative claudin-24 [K06087]
- cldn34a (114561540): claudin-34-like [K06087]
- 114561604: claudin-18-like [K06087]
- 114563648: claudin-10-like [K06087]
- cldn18 (114565256): claudin-18-like [K06087]
- cldn1 (114565891): claudin-1-like [K06087]
- 114566474: claudin-like protein ZF-A89 [K06087]
- 114566579: claudin-7-A-like [K06087]
- 114566603: claudin-4-like [K06087]
- cldnk (114569634): claudin-4-like [K06087]
- 114571522: claudin-23-like [K06087]
- 114573414: putative claudin-24 [K06087]
- oclnb (114555785): occludin-like [K06088]
- si:ch73-61d6.3 (114561125): occludin-like [K06088]
- ocln1 (114565004): occludin-like isoform X1 [K06088]
- oclna (114571035): occludin-like [K06088]
- hspg2 (114558686): basement membrane-specific heparan sulfate proteoglycan core protein [K06255]
- cd9r (114569225): CD9 antigen-like [K06460]
- cd63 (114558267): CD63 antigen [K06497]
- cd81 (114554714): CD81 antigen [K06508]
- 114560319: CD81 antigen [K06508]
- lamp1a (114550858): lysosome-associated membrane glycoprotein 1 [K06528]
- lamp2 (114562636): lysosome-associated membrane glycoprotein 2 isoform X1 [K06528]
- lamp1b (114564566): lysosome-associated membrane glycoprotein 1-like [K06528]
- epcam (114572204): epithelial cell adhesion molecule [K06737]
- tsg101a (114560293): tumor susceptibility gene 101 protein-like [K12183]
- chmp4ba (114553996): charged multivesicular body protein 4b [K12194]
- 114558381: charged multivesicular body protein 4b-like [K12194]
- 114560561: charged multivesicular body protein 4b-like [K12194]
- vps4a (114560659): vacuolar protein sorting-associated protein 4A [K12196]
- 114562100: vacuolar protein sorting-associated protein 4B-like [K12196]
- vps4b (114564981): vacuolar protein sorting-associated protein 4B [K12196]
- chmp1a (114559900): charged multivesicular body protein 1a [K12197]
- 114562644: charged multivesicular body protein 1b-like [K12197]
- 114566900: charged multivesicular body protein 1b [K12197]
- pdcd6ip (114568830): programmed cell death 6-interacting protein isoform X1 [K12200]
- ldlra (114569597): low-density lipoprotein receptor [K12473]
- ldlrb (114569648): low-density lipoprotein receptor-like [K12473]
- scarb1 (114570966): scavenger receptor class B member 1 isoform X1 [K13885]
- chmp7 (114555292): charged multivesicular body protein 7 [K15053]
- ist1 (114560044): vacuolar protein sorting-associated protein IST1 [K19476]
- tgoln2 (114555041): trans-Golgi network integral membrane protein 2-like isoform X1 [K27870]
